# Tryptophan metabolism - eko
KEGG pathway eko00380
Organism: eko
Projected from a reference pathway through KEGG orthologs, so not all of it need apply to this organism.
Class: Metabolism > Amino acid metabolism

## Reactions
* L-Tryptophan => Indole. L-Tryptophan + H2O <=> Indole + Pyruvate + Ammonia (R00673, EC 4.1.99.1). Catalysed by tryptophanase: EKO11_4641.
* 3-Hydroxyanthranilate => Cinnavalininate. 2 3-Hydroxyanthranilate + 4 Oxygen <=> Cinnavalininate + 2 Superoxide + 2 Hydrogen peroxide + 2 H+ (R02670, EC 1.11.1.21, 1.11.1.6). Catalysed by catalase: EKO11_2043; catalase-peroxidase: EKO11_4369.
* 2-Oxoadipate => Glutaryl-CoA. 2-Oxoadipate + CoA + NAD+ <=> Glutaryl-CoA + CO2 + NADH + H+ (R01933, EC 1.2.1.-). Catalysed by dihydrolipoyl dehydrogenase: EKO11_3800; 2-oxoglutarate dehydrogenase E2 component (dihydrolipoamide succinyltransferase): EKO11_3153.
* Crotonoyl-CoA => (S)-3-Hydroxybutanoyl-CoA. (S)-3-Hydroxybutanoyl-CoA <=> Crotonoyl-CoA + H2O (R03026, EC 4.2.1.17). Catalysed by enoyl-CoA hydratase: EKO11_2420; 3-hydroxyacyl-CoA dehydrogenase / enoyl-CoA hydratase / 3-hydroxybutyryl-CoA epimerase: EKO11_1425; 3-hydroxyacyl-CoA dehydrogenase / enoyl-CoA hydratase / 3-hydroxybutyryl-CoA epimerase / enoyl-CoA isomerase: EKO11_4513.
* (S)-3-Hydroxybutanoyl-CoA => Acetoacetyl-CoA. (S)-3-Hydroxybutanoyl-CoA + NAD+ <=> Acetoacetyl-CoA + NADH + H+ (R01975, EC 1.1.1.35). Catalysed by 3-hydroxyacyl-CoA dehydrogenase / enoyl-CoA hydratase / 3-hydroxybutyryl-CoA epimerase: EKO11_1425; 3-hydroxyacyl-CoA dehydrogenase / enoyl-CoA hydratase / 3-hydroxybutyryl-CoA epimerase / enoyl-CoA isomerase: EKO11_4513.
* Acetoacetyl-CoA => Acetyl-CoA. 2 Acetyl-CoA <=> CoA + Acetoacetyl-CoA (R00238, EC 2.3.1.9). Catalysed by acetyl-CoA C-acetyltransferase: EKO11_0896.
